UDP-alpha-D-xylose biosynthesis in Bradyrhizobium lablabi

Class: Nucleotide-sugar biosynthesis. Proteins placed by automatic annotation (unreviewed entries).

Other members. Genes: CQ14_14495 (A0A0R3MAB1), CQ14_30660 (A0A0R3MY88), SAMN05444159_0630 (A0A1M6JCB2)
